Protein ubiquitination in Trichoplusia ni

Class: Protein modification. Proteins placed by automatic annotation (unreviewed entries).

Other members. Genes: LOC113491748 (A0A7E5V8T2), LOC113491887 (A0A7E5V9D1), LOC113492044 (A0A7E5VA21), LOC113492348 (A0A7E5VBF4), LOC113492385 (A0A7E5VBK5), LOC113492779 (A0A7E5VD92), LOC113493467 (A0A7E5VG57), LOC113493712 (A0A7E5VGR5), LOC113493964 (A0A7E5VHM8), LOC113494342 (A0A7E5VJF2), LOC113494377 (A0A7E5VJM2), LOC113494849 (A0A7E5VLG4), LOC113495044 (A0A7E5VMB6), LOC113495062 (A0A7E5VMB9), LOC113495070 (A0A7E5VMC7), LOC113495244 (A0A7E5VN24), LOC113495869 (A0A7E5VQQ4), LOC113496975 (A0A7E5VV42), LOC113497360 (A0A7E5VWH0), LOC113497775 (A0A7E5VY88), LOC113497797 (A0A7E5VYB1), LOC113497957 (A0A7E5VZ51), LOC113498158 (A0A7E5VZZ0), LOC113498306 (A0A7E5W0F9), LOC113498635 (A0A7E5W1M8), LOC113498820 (A0A7E5W2M6), LOC113500132 (A0A7E5W7Z3), LOC113501125 (A0A7E5WB66), LOC113501118 (A0A7E5WBA7), LOC113501418 (A0A7E5WC91), LOC113501562 (A0A7E5WD20), LOC113501417 (A0A7E5WD43), LOC113501820 (A0A7E5WEQ8), LOC113502063 (A0A7E5WEW9), LOC113502173 (A0A7E5WFE4), LOC113504135 (A0A7E5WMW4), LOC113504190 (A0A7E5WN30), LOC113504392 (A0A7E5WP43), LOC113504409 (A0A7E5WP71), LOC113504593 (A0A7E5WPX0), LOC113504865 (A0A7E5WQW5), LOC113505180 (A0A7E5WRZ1), LOC113506599 (A0A7E5WYA2), LOC113507692 (A0A7E5WZW1), LOC113507644 (A0A7E5X0Y2), LOC113508299 (A0A7E5X1J7), LOC113507703 (A0A7E5X224), LOC113508017 (A0A7E5X308), LOC113508705 (A0A7E5X502)
